A KEGG organism pathway
Organism: Marinobacter salarius (Prokaryotes > Bacteria > other Gammaproteobacteria > Marinobacter)
Genes are placed on KEGG's reference pathway by orthology. The organism may not use every step.

Interactions and regulation (reference wiring, genes placed by orthology)
Key: -> activation, -| inhibition, => induced expression, =| repressed expression, --- binding, -+- dissociation, ..> indirect effect, -/- lost interaction, ... state change.
AU15_02490 [fruB] -> AU15_02480 [fruA] (phosphorylation)
Nitrogen is linked to AU15_00900 [ptsN] (relation type not given)
AU15_00890 [ptsO] -> AU15_00900 [ptsN] (phosphorylation)

Genes
AU15_02490: phosphoenolpyruvate-protein phosphotransferase [K23993; EC 2.7.3.9, 2.7.1.202]
AU15_02480: PTS fructose transporter subunit IIBC [K02770; EC 2.7.1.202]
AU15_00890: phosphocarrier protein HPr [K08485]
AU15_00900: PTS fructose transporter subunit IIA [K02806; EC 2.7.1.-]

This pathway is Phosphotransferase system (PTS) - Marinobacter salarius.
KEGG pathway msr02060
Class: Environmental Information Processing > Membrane transport

The phosphoenolpyruvate (PEP)-dependent phosphotransferase system (PTS) is a major mechanism used by bacteria for uptake of carbohydrates, particularly hexoses, hexitols, and disaccharides, where the source of energy is from PEP. The PTS consists of two general components, enzyme I (EI) and histidine phosphocarrier protein (HPr), and of membrane-bound sugar specific permeases (enzymes II). Each enzyme II (EII) complex consists of one or two hydrophobic integral membrane domains (domains C and D) and two hydrophilic domains (domains A and B). EII complexes may exist as distinct proteins or as a single multidomain protein. The PTS catalyzes the uptake of carbohydrates and their conversion into their respective phosphoesters during transport. There are four successive phosphoryl transfers in the PTS. Initial autophosphorylation of EI, using PEP as a substrate, is followed by transfer of the phosphoryl group from EI to HPr. EIIA catalyzes the self-phosphoryl transfer from HPr after which the phosphoryl group is transferred to histidine or cysteine residues of EIIB. The sugar is transported through the membrane-bound EIIC and is phosphorylated by the appropriate sugar-specific EIIB.
